Organism: Megasphaera stantonii. Proteins placed by automatic annotation (unreviewed entries).

Sub-pathway: L-serine from 3-phospho-D-glycerate
Step 1 of 3: phosphoglycerate dehydrogenase (EC 1.1.1.95); 2-oxoglutarate reductase (EC 1.1.1.399). Genes: DKB62_08690 (A0A346B0J6)
  (2R)-3-phosphoglycerate + NAD(+) = 3-phosphooxypyruvate + NADH + H(+) [RHEA:12641]
  (R)-2-hydroxyglutarate + NAD(+) = 2-oxoglutarate + NADH + H(+) [RHEA:49612]
Step 2 of 3: phosphoserine transaminase (EC 2.6.1.52). Genes: serC (DKB62_08685, A0A346B0J5)
  O-phospho-L-serine + 2-oxoglutarate = 3-phosphooxypyruvate + L-glutamate [RHEA:14329]
  4-(phosphooxy)-L-threonine + 2-oxoglutarate = (R)-3-hydroxy-2-oxo-4-phosphooxybutanoate + L-glutamate [RHEA:16573]

Pathway: L-serine biosynthesis (amino-acid biosynthesis) in Megasphaera stantonii.
